Streptomycin biosynthesis - Mangrovivirga cuniculi
KEGG pathway fpf00521
Organism: Mangrovivirga cuniculi (Prokaryotes > Bacteria > Bacteroidota > Mangrovivirga)
Genes are placed on KEGG's reference pathway by orthology. The organism may not use every step.
Class: Metabolism > Biosynthesis of other secondary metabolites

Streptomycin is an aminocyclitol-aminoglycoside antibiotic produced by Streptomyces griseus. Streptomycin consists of aminocyclitol (streptidine), 6-deoxyhexose (streptose), and N-methyl-L-glucosamine moieties, which are formed by independent biosynthetic pathways. All of the moieties are derived from D-glucose. The streptidine moiety is synthesized via myo-inositol, which is then oxidized at C-1 and transaminated to give scyllo-inosamine. After phosphorylation, the compound is transamidinated by arginine. The same procedure is repeated at the C-3 position. The streptose moiety is made from D-glucose via a dTDP-glucose pathway. The exact biosynthetic route for the N-methyl-L-glucosamine moiety is unknown, though the biosynthetic gene cluster have been proposed.

dTDP-L-Rha biosynthesis, Glc-1P => dTDP-L-Rha (module M00793, complete in this genome)
Step 1: D-Glucose 1-phosphate => dTDP-glucose. dTTP + D-Glucose 1-phosphate <=> Diphosphate + dTDP-glucose (R02328, EC 2.7.7.24). Catalysed by glucose-1-phosphate thymidylyltransferase: rfbA (DCC35_01120), DCC35_02730, DCC35_06185.
Step 2: dTDP-glucose => dTDP-4-oxo-6-deoxy-D-glucose. dTDP-glucose <=> dTDP-4-oxo-6-deoxy-D-glucose + H2O (R06513, EC 4.2.1.46). Catalysed by dTDP-glucose 4,6-dehydratase: DCC35_00860, rfbB (DCC35_01130).
Step 3: dTDP-4-oxo-6-deoxy-D-glucose <=> dTDP-4-dehydro-beta-L-rhamnose (R06514, EC 5.1.3.13). Catalysed by dTDP-4-dehydrorhamnose 3,5-epimerase: rfbC (DCC35_01125).
Step 4: dTDP-4-dehydro-beta-L-rhamnose => dTDP-L-rhamnose. dTDP-L-rhamnose + NADP+ <=> dTDP-4-dehydro-beta-L-rhamnose + NADPH + H+ (R02777, EC 1.1.1.133). Catalysed by dTDP-4-dehydrorhamnose reductase: DCC35_05235.

Further reactions
D-Glucose 1-phosphate <=> D-Glucose 6-phosphate (R08639, EC 5.4.2.2). Catalysed by phosphoglucomutase: DCC35_08895.
1D-myo-Inositol 3-phosphate => myo-Inositol. 1D-myo-Inositol 3-phosphate + H2O <=> myo-Inositol + Orthophosphate (R01187, EC 3.1.3.25). Catalysed by myo-inositol-1(or 4)-monophosphatase: DCC35_01055.
D-Glucose => D-Glucose 6-phosphate. ATP + D-Glucose <=> ADP + D-Glucose 6-phosphate (R00299, EC 2.7.1.2). Catalysed by glucokinase: DCC35_01770, DCC35_07395.

Compounds on the reference map, across all species
D-Glucose; D-Glucose 6-phosphate; D-Glucose 1-phosphate; myo-Inositol; Streptomycin; dTDP-4-dehydro-beta-L-rhamnose; 2,4,6/3,5-Pentahydroxycyclohexanone; dTDP-glucose; Streptidine 6-phosphate; Streptomycin 6-phosphate; 1-Amino-1-deoxy-scyllo-inositol; Dihydrostreptomycin 6-phosphate; 1-Amino-1-deoxy-scyllo-inositol 4-phosphate; 1-Guanidino-1-deoxy-scyllo-inositol 4-phosphate; 1D-1-Guanidino-3-amino-1,3-dideoxy-scyllo-inositol; dTDP-L-rhamnose; dTDP-L-dihydrostreptose; 1D-myo-Inositol 3-phosphate; 1-Guanidino-1-deoxy-scyllo-inositol; 1D-1-Guanidino-1-deoxy-3-dehydro-scyllo-inositol; O-(1->4)-alpha-L-Dihydrostreptosyl-streptidine 6-phosphate; NDP-N-methyl-L-glucosamine; N1-Amidinostreptamine 6-phosphate; dTDP-4-oxo-6-deoxy-D-glucose

Modules complete in this genome
dTDP-L-Rha biosynthesis, Glc-1P => dTDP-L-Rha (M00793)

Related pathways
Polyketide sugar unit biosynthesis
